Carbohydrate metabolism > nucleotide sugar biosynthesis > UDP-D-glucuronic acid biosynthesis > myo-inositol oxidation pathway (MIOP) > myo-inositol oxygenase
Olea europaea, MapMan bin assignment (PLAZA 5.0)

Identifier: 3.13.3.2.1
Parent bin: Carbohydrate metabolism > nucleotide sugar biosynthesis > UDP-D-glucuronic acid biosynthesis > myo-inositol oxidation pathway (MIOP)

Genes assigned to this bin (4):
- Oeu000338.1
- Oeu021463.1
- Oeu026726.1
- Oeu052828.1
